EMBL GEMs Halomonas korlensis CGMCC 1 6981: genome-scale metabolic model of Halomonas korlensis CGMCC 1 6981
Built automatically with CarveMe from the RefSeq genome (Machado et al. 2018, PMID 30192979).

The model has 1985 reactions, 1419 metabolites and 990 genes. Metabolites by compartment: cytosol 914, periplasm 283, extracellular space 222.
The model file names no subsystems; reactions are grouped by the subsystem or pathway that their identifiers have in BiGG, VMH, KEGG or MetaCyc, so a group may be only a fragment of its pathway.

Subsystems (reactions, genes):
- Exchange and demand reactions: 218, 0
- Glycerophospholipid metabolism: 179, 28
- Transport, Outer Membrane Porin: 158, 4
- Transport, Inner Membrane: 154, 60
- Cofactor and Prosthetic Group Biosynthesis: 134, 124
- Cell Envelope Biosynthesis: 120, 46
- Alternate Carbon Metabolism: 97, 87
- Nucleotide Salvage Pathway: 85, 56
- Transport: 57, 68
- Membrane Lipid Metabolism: 50, 34
- Lipopolysaccharide Biosynthesis / Recycling: 47, 26
- Inorganic Ion Transport and Metabolism: 38, 30
- Arginine and proline metabolism: 36, 43
- Transport, Outer Membrane: 35, 13
- Oxidative Phosphorylation: 35, 53
- Transport, extracellular: 27, 29
- Murein Recycling: 27, 19
- PHAs Metabolism: 24, 4
- Purine and Pyrimidine Biosynthesis: 22, 23
- Glycolysis / Gluconeogenesis: 20, 34
- Reactions with no subsystem: 20, 13
- Tyrosine, Tryptophan, and Phenylalanine Metabolism: 19, 21
- Valine, leucine, and isoleucine metabolism: 18, 18
- Lysine metabolism: 16, 10
- Aromatic Compounds Degradation, B Ketoadipate pathway: 16, 16
- Methionine Metabolism: 16, 16
- Cysteine Metabolism: 14, 19
- Nitrogen metabolism: 13, 12
- Folate Metabolism: 13, 17
- Murein Biosynthesis: 12, 8
- Threonine and Lysine Metabolism: 12, 17
- Citric Acid Cycle: 11, 19
- Pentose phosphate pathway: 11, 11
- Aromatic Compound degradation: 10, 5
- Histidine metabolism: 10, 15
- Glycine and Serine Metabolism: 10, 13
- Pyruvate metabolism: 9, 12
- Alanine and Aspartate Metabolism: 9, 10
- Carbohydrates and related molecules: 9, 6
- Anaplerotic Reactions: 8, 9
- 4 hydroxyphenylacetate catabolism: 7, 5
- Glutamate metabolism: 6, 8
- Lipids: 5, 2
- Amino Acid Metabolism: 5, 6
- Energy Metabolism: 5, 4
- Amino acids and related molecules: 5, 2
- Valine, leucine and isoleucine degradation: 5, 2
- NAD Metabolism: 5, 3
- Redox Metabolism: 4, 4
- Methylglyoxal Metabolism: 4, 9
- Glyoxylate Metabolism: 4, 5
- Glycolysis: 3, 4
- Tyrosine metabolism: 3, 2
- Fatty Acid Degradation: 3, 5
- Butanoate metabolism: 3, 2
- TCA cycle: 3, 4
- Purine metabolism: 3, 3
- Glycine, serine and threonine metabolism: 3, 3
- Nucleotides: 3, 3
- Folate biosynthesis: 3, 2
- Fatty acid activation: 3, 3
- Glycine, serine, alanine, and threonine metabolism: 3, 3
- Phenylalanine metabolism: 3, 1
- Vitamins and Cofactor Biosynthesis: 2, 2
- Propanoate metabolism: 2, 3
- Nucleotides and nucleic acids: 2, 2
- Thiamine metabolism: 2, 1
- Glycerolipid metabolism: 2, 4
- Sulfur metabolism: 2, 1
- Alternate Carbon and Nitrogen source, Amines and Polyamines Metabolism: 2, 2
- Other Amino Acid Metabolism: 2, 4
- Transport, ABC system: 2, 11
- cyanophycin metabolism: 2, 2
- Riboflavin metabolism: 2, 4
- Phosphate and sulfur: 2, 0
- Central Metabolism: 2, 3
- Glyoxylate and dicarboxylate metabolism: 2, 7
- Glutathione metabolism: 2, 2
- Channel-type facilitator: 2, 7
- Starch and sucrose metabolism: 2, 2
- Biomass and maintenance functions: 2, 3
- Gluconeogenesis: 2, 2
- Benzoate degradation: 1, 2
- Urea cycle and metabolism of amino groups: 1, 1
- Aminosugars metabolism: 1, 0
- Carbohydrate Metabolism: 1, 0
- IMP Biosynthesis: 1, 2
- Cellulose Metabolism: 1, 0
- Other function: 1, 1
- Putative Transporters: 1, 1
- Pyrimidine metabolism: 1, 1
- Phenylacetyl-CoA pathway: 1, 0
- Methane metabolism: 1, 3
- Membrane bioenergetics: 1, 1
- Photosynthesis: 1, 0
- One carbon pool by folate: 1, 1
- Membrane Metabolism: 1, 0
- Calvin cycle/Pentose phosphate pathway: 1, 1
- Terpenoid backbone biosynthesis: 1, 2
- Fructose and mannose metabolism: 1, 1
- Polyprenyl Metabolism: 1, 1
- Inositol phosphate metabolism: 1, 1
- 1 2 Propanediol Catabolism: 1, 1
- Inositol Metabolism: 1, 2
- Nicotinate and nicotinamide metabolism: 1, 1
- Other: 1, 0
- Aromatic Acid Breakdown: 1, 2
- Respiration: 1, 1
- Vitamin B6 metabolism: 1, 2
- Pyridoxine Metabolism: 1, 1
- Alternate Carbon source: 1, 0
- Alanine, aspartate and glutamate metabolism: 1, 2
- Oxidoreduction of electron transfer metabolites: 1, 1
- SUCC transport: 1, 1
- Cofactor and Prosthetic Group Metabolism: 1, 3
- ATP-driven transport: 1, 5
- Tryptophan metabolism: 1, 1
- Aminosugar metabolism: 1, 1
- UREA CYCLE: 1, 7

Biomass reaction Biomass reaction: 0.000215957 10-Formyltetrahydrofolate + 0.497466 L-Alanine + 0.000215957 S-Adenosyl-L-methionine + 0.286451 L-Arginine + 0.233442 L-Asparagine + 0.233442 L-Aspartate + 52.4155 ATP + 0.00504062 Calcium + 0.00504062 Chloride + 0.000557809 Coenzyme A + 9.68419e-05 Co2+ + 0.129292 CTP + 0.000686609 Cu2+ + 0.0886878 L-Cysteine + 0.0253397 DATP + 0.0261638 DCTP + 0.0261638 DGTP + 0.0253397 DTTP + 0.000215957 Flavin adenine dinucleotide oxidized + 0.00650293 Fe2+ + 0.00756142 Fe3+ + 0.254849 L-Glutamine + 0.254849 L-Glutamate + 0.59329 Glycine + 0.208303 GTP + 47.0666 H2O + 0.0917461 L-Histidine + 0.281354 L-Isoleucine + 0.189029 Potassium + 0.436303 L-Leucine + 0.332324 L-Lysine + 0.148832 L-Methionine + 0.00840103 Magnesium + 0.000215957 5,10-Methylenetetrahydrofolate + 0.000669178 Mn2+ + 9.68419e-05 Menaquinol 8 + 0.00177318 Nicotinamide adenine dinucleotide + 0.000432883 Nicotinamide adenine dinucleotide phosphate + 0.179414 L-Phenylalanine + 0.214074 L-Proline + 0.000215957 Pyridoxal 5'-phosphate + 0.000215957 Riboflavin + 0.208977 L-Serine + 0.004201 Sulfate + 0.000215957 5,6,7,8-Tetrahydrofolate + 0.000215957 Thiamine diphosphate + 0.245675 L-Threonine + 0.0550478 L-Tryptophan + 0.133541 L-Tyrosine + 0.0968419 Undecaprenyl-diphospho-N-acetylmuramoyl-(N-acetylglucosamine)-L-ala-D-glu-meso-2,6-diaminopimeloyl-D-ala-D-ala + 0.139553 UTP + 0.409798 L-Valine + 0.000330231 Zinc => 52.2462 ADP + 52.2462 H+ + 52.242 Phosphate + 0.749462 Diphosphate